Organism: Pasteurella testudinis DSM 23072. Proteins placed by automatic annotation (unreviewed entries).

Sub-pathway: AMP from IMP
Step 1 of 2: adenylosuccinate synthase (EC 6.3.4.4). Genes: purA (SAMN05660772_02519, A0A1W1UXA3)
  IMP + L-aspartate + GTP = N(6)-(1,2-dicarboxyethyl)-AMP + GDP + phosphate + 2 H(+) [RHEA:15753]
Step 2 of 2: adenylosuccinate lyase (EC 4.3.2.2). Genes: SAMN05660772_01587 (A0A1W1VBA1)
  (2S)-2-[5-amino-1-(5-phospho-beta-D-ribosyl)imidazole-4-carboxamido]succinate = 5-amino-1-(5-phospho-beta-D-ribosyl)imidazole-4-carboxamide + fumarate [RHEA:23920]
  N(6)-(1,2-dicarboxyethyl)-AMP = fumarate + AMP [RHEA:16853]

Pathway: AMP biosynthesis via de novo pathway (purine metabolism) in Pasteurella testudinis DSM 23072.
